AGORA2 Haemophilus influenzae 477: Vitamin B6 metabolism
Organism: Haemophilus influenzae 477
10 reactions and 7 genes.
Reactions are grouped by the subsystem they have in other AGORA2 strains.

reaction | equation | compartment | EC | gene rule | PMID
Erythrose 4-phosphate dehydrogenase | D-Erythrose 4-phosphate + H2O + NAD+ <-> 4-Phospho-D-erythronate + 2 H+ + NADH | cytoplasm | 1.2.1.72 | Haemophilus_influenzae_477__.RAST.CDS.1029 | -
Pyridoxine biosynthesis glutamine amidotransferase | Glyceraldehyde 3-phosphate + L-glutamine + D-ribulose 5-phosphate(2-) -> L-glutamate + 3 H2O + H+ + phosphate + Pyridoxal 5-phosphate | cytoplasm | 2.4.2.- | Haemophilus_influenzae_477__.RAST.CDS.445 or Haemophilus_influenzae_477__.RAST.CDS.444 | -
O-Phospho-4-hydroxy-L-threonine:2-oxoglutarate aminotransferase | L-glutamate + 2-Oxo-3-hydroxy-4-phosphobutanoate <-> 2-Oxoglutarate + O-Phospho-4-hydroxy-L-threonine | cytoplasm | 2.6.1.52 | Haemophilus_influenzae_477__.RAST.CDS.580 | -
4-Hydroxy-L-threonine synthase | H2O + O-Phospho-4-hydroxy-L-threonine -> 4-Hydroxy-L-threonine + phosphate | cytoplasm | 4.2.3.1 | Haemophilus_influenzae_477__.RAST.CDS.1113 | -
Pyridoxamine Kinase | ATP + Pyridoxamine -> ADP + H+ + Pyridoxamine 5-phosphate | cytoplasm | 2.7.1.35 | Haemophilus_influenzae_477__.RAST.CDS.1502 | -
Pyridoxamine 5-Phosphate Oxidase | H2O + O2 + Pyridoxamine 5-phosphate -> Hydrogen peroxide + Ammonium + Pyridoxal 5-phosphate | cytoplasm | 1.4.3.5 | Haemophilus_influenzae_477__.RAST.CDS.857 | -
Pyridoxal Kinase | ATP + Pyridoxal -> ADP + H+ + Pyridoxal 5-phosphate | cytoplasm | 2.7.1.35 | Haemophilus_influenzae_477__.RAST.CDS.1502 | -
Pyridoxine Kinase | ATP + Pyridoxine -> ADP + H+ + Pyridoxine 5-phosphate | cytoplasm | 2.7.1.35 | Haemophilus_influenzae_477__.RAST.CDS.1502 | -
Pyridoxine 5-Phosphate Oxidase | O2 + Pyridoxine 5-phosphate -> Hydrogen peroxide + Pyridoxal 5-phosphate | cytoplasm | 1.4.3.5 | Haemophilus_influenzae_477__.RAST.CDS.857 | -
pyridoxine 5-phosphate oxidase (anaerboic | NAD+ + Pyridoxine 5-phosphate -> H+ + NADH + Pyridoxal 5-phosphate | cytoplasm | 1.4.3.5 | - | -